MapMan bin: Protein biosynthesis > ribosome biogenesis > rRNA biosynthesis > post-transcriptional rRNA modification > pseudouridylation > H/ACA small nucleolar ribonucleoprotein (snoRNP) rRNA pseudouridylation complex
Species: Vanilla planifolia
Database: MapMan bin assignment (PLAZA 5.0)
Identifier: 17.1.1.2.2.1
Parent bin: Protein biosynthesis > ribosome biogenesis > rRNA biosynthesis > post-transcriptional rRNA modification > pseudouridylation
Child terms with annotated genes: Protein biosynthesis > ribosome biogenesis > rRNA biosynthesis > post-transcriptional rRNA modification > pseudouridylation > H/ACA small nucleolar ribonucleoprotein (snoRNP) rRNA pseudouridylation complex > pseudouridine synthase component Nap57/CBF5 (3); Protein biosynthesis > ribosome biogenesis > rRNA biosynthesis > post-transcriptional rRNA modification > pseudouridylation > H/ACA small nucleolar ribonucleoprotein (snoRNP) rRNA pseudouridylation complex > core component Gar1 (1); Protein biosynthesis > ribosome biogenesis > rRNA biosynthesis > post-transcriptional rRNA modification > pseudouridylation > H/ACA small nucleolar ribonucleoprotein (snoRNP) rRNA pseudouridylation complex > core component Nop10 (1); Protein biosynthesis > ribosome biogenesis > rRNA biosynthesis > post-transcriptional rRNA modification > pseudouridylation > H/ACA small nucleolar ribonucleoprotein (snoRNP) rRNA pseudouridylation complex > non-core component Nhp2/Naf1 (1)

Protein biosynthesis > ribosome biogenesis > rRNA biosynthesis > post-transcriptional rRNA modification > pseudouridylation > H/ACA small nucleolar ribonucleoprotein (snoRNP) rRNA pseudouridylation complex > pseudouridine synthase component Nap57/CBF5 (3):
HPP92_001952, HPP92_013499, HPP92_026052

Protein biosynthesis > ribosome biogenesis > rRNA biosynthesis > post-transcriptional rRNA modification > pseudouridylation > H/ACA small nucleolar ribonucleoprotein (snoRNP) rRNA pseudouridylation complex > core component Gar1 (1):
HPP92_021240

Protein biosynthesis > ribosome biogenesis > rRNA biosynthesis > post-transcriptional rRNA modification > pseudouridylation > H/ACA small nucleolar ribonucleoprotein (snoRNP) rRNA pseudouridylation complex > core component Nop10 (1):
HPP92_023430

Protein biosynthesis > ribosome biogenesis > rRNA biosynthesis > post-transcriptional rRNA modification > pseudouridylation > H/ACA small nucleolar ribonucleoprotein (snoRNP) rRNA pseudouridylation complex > non-core component Nhp2/Naf1 (1):
- HPP92_014062
